One subsystem of AGORA2 Morganella morganii FDAARGOS 63, a genome-scale metabolic model of Morganella morganii FDAARGOS 63, version 2.01: 3 reactions and 1 gene.
Reactions are grouped by the subsystem they have in other AGORA2 strains.

1. Myo-Inositol 1-Phosphatase, EC 3.1.3.25
   H2O + 1D-myo-inositol 1-phosphate(2-) -> myo-inositol + phosphate  (cytoplasm)
   Genes: Morganella_morganii_FDAARGOS_63__.RAST.CDS.2490
   Rhea 27673; KEGG R01185; MetaNetX MNXR101570

2. Myo-Inositol 3-Phosphatase, EC 3.1.3.25
   H2O + 1D-myo-inositol 3-phosphate(2-) -> myo-inositol + phosphate  (cytoplasm)
   Genes: Morganella_morganii_FDAARGOS_63__.RAST.CDS.2490
   Rhea 30742; KEGG R01187; MetaNetX MNXR101574

3. Myo-Inositol 4-Phosphatase, EC 3.1.3.25
   H2O + 1D-myo-inositol 4-phosphate(2-) -> myo-inositol + phosphate  (cytoplasm)
   Genes: Morganella_morganii_FDAARGOS_63__.RAST.CDS.2490
   Rhea 30738; KEGG R01186; MetaNetX MNXR101579

Subsystem: Inositol phosphate metabolism